Coenzyme A biosynthesis in Gillisella terrae

Class: Cofactor biosynthesis. Proteins placed by automatic annotation (unreviewed entries).

Sub-pathway: CoA from (R)-pantothenate
Step 1 of 5: pantothenate kinase (EC 2.7.1.33). Genes: coaA (E6C51_11470, A0A4S3ZWZ4)
  (R)-pantothenate + ATP = (R)-4'-phosphopantothenate + ADP + H(+) [RHEA:16373]
Step 3 of 5: phosphopantothenoylcysteine decarboxylase (EC 4.1.1.36); phosphopantothenate--cysteine ligase (CTP) (EC 6.3.2.5). Genes: coaBC (E6C51_19830, A0A4S3ZNB9)
  N-[(R)-4-phosphopantothenoyl]-L-cysteine + H(+) = (R)-4'-phosphopantetheine + CO2 [RHEA:16793]
  (R)-4'-phosphopantothenate + L-cysteine + CTP = N-[(R)-4-phosphopantothenoyl]-L-cysteine + CMP + diphosphate + H(+) [RHEA:19397]
Step 4 of 5: pantetheine-phosphate adenylyltransferase (EC 2.7.7.3). Genes: coaD (E6C51_03685, A0A4S4A6I5)
  (R)-4'-phosphopantetheine + ATP + H(+) = 3'-dephospho-CoA + diphosphate [RHEA:19801]
Step 5 of 5: dephospho-CoA kinase (EC 2.7.1.24). Genes: coaE (E6C51_11305, A0A4S3ZWV7)
  3'-dephospho-CoA + ATP = ADP + CoA + H(+) [RHEA:18245]
